Pentose phosphate pathway in Amycolatopsis thailandensis

Class: Carbohydrate degradation. Proteins placed by automatic annotation (unreviewed entries).

Sub-pathway: D-glyceraldehyde 3-phosphate and beta-D-fructose 6-phosphate from D-ribose 5-phosphate and D-xylulose 5-phosphate (non-oxidative stage)
Step 2 of 3: transaldolase (EC 2.2.1.2). Genes: tal (CFP71_13875, A0A229SBR6)
  D-sedoheptulose 7-phosphate + D-glyceraldehyde 3-phosphate = D-erythrose 4-phosphate + beta-D-fructose 6-phosphate [RHEA:17053]

Sub-pathway: D-ribulose 5-phosphate from D-glucose 6-phosphate (oxidative stage)
Step 1 of 3: glucose-6-phosphate dehydrogenase (NADP(+)) (EC 1.1.1.49); glucose-6-phosphate dehydrogenase [NAD(P)(+)] (EC 1.1.1.363). Genes: zwf (CFP71_15050, A0A229SBD9), zwf (CFP71_13865, A0A229SBK9)
  D-glucose 6-phosphate + NADP(+) = 6-phospho-D-glucono-1,5-lactone + NADPH + H(+) [RHEA:15841]
Step 2 of 3: 6-phosphogluconolactonase (EC 3.1.1.31). Genes: pgl (CFP71_13855, A0A229SBJ6)
  6-phospho-D-glucono-1,5-lactone + H2O = 6-phospho-D-gluconate + H(+) [RHEA:12556]
Step 3 of 3: phosphogluconate dehydrogenase (NADP(+)-dependent, decarboxylating) (EC 1.1.1.44). Genes: CFP71_27620 (A0A229RVJ7)
  6-phospho-D-gluconate + NADP(+) = D-ribulose 5-phosphate + CO2 + NADPH [RHEA:10116]
